One subsystem of EMBL GEMs Clostridium kluyveri DSM 555, a genome-scale metabolic model of Clostridium kluyveri DSM 555: 10 reactions and 17 genes.
The model file names no subsystems; reactions are grouped by the subsystem or pathway that their identifiers have in BiGG, VMH, KEGG or MetaCyc, so a group may be only a fragment of its pathway.

1. Acetate kinase, EC 2.7.2.15
   Acetate + ATP <=> Acetyl phosphate + ADP  (cytosol)
   Genes: WP_012101780.1

2. Phosphotransacetylase, EC 2.3.1.8
   Acetyl-CoA + Phosphate <=> Acetyl phosphate + CoA  (cytosol)
   Genes: WP_012101779.1

3. D-lactate dehydrogenase, EC 1.1.1.28
   D-Lactate + NAD+ <=> H+ + NADH + Pyruvate  (cytosol)
   Genes: WP_012102555.1

4. Pyruvate formate lyase, EC 2.3.1.54
   CoA + Pyruvate => Acetyl-CoA + Formate  (cytosol)
   Genes: WP_012101486.1 or (WP_011988892.1 and WP_012102560.1) or (WP_012101485.1 and WP_012101486.1) or (WP_012103345.1 and WP_049759151.1)

5. Acetaldehyde dehydrogenase (acetylating), EC 1.2.1.10
   Acetaldehyde + CoA + NAD+ <=> Acetyl-CoA + H+ + NADH  (cytosol)
   Genes: WP_012101452.1 or WP_012102009.1 or WP_012103358.1

6. Acetaldehyde dehydrogenase
   Acetyl-CoA + 2 H+ + 2 NADH => CoA + Ethanol + 2 NAD+  (cytosol)
   Genes: WP_012103358.1

7. Alcohol dehydrogenase (ethanol), EC 1.1.1.71
   Ethanol + NAD+ <=> Acetaldehyde + H+ + NADH  (cytosol)
   Genes: WP_012101444.1 or WP_012101456.1 or WP_012102009.1 or WP_012103358.1

8. Alcohol dehydrogenase  reverse rxn  acetaldehyde   ethanol, EC 1.1.1.71
   Acetaldehyde + H+ + NADH => Ethanol + NAD+  (cytosol)
   Genes: WP_012101444.1 or WP_012103358.1

9. Succinyl-CoA:acetate CoA transferase, EC 2.8.3.18
   Acetate + Succinyl-CoA <=> Acetyl-CoA + Succinate  (cytosol)
   Genes: WP_012103359.1

10. Sodium transport out via ABC system, EC 3.6.3.15, 3.6.3.7
   ATP [cytosol] + H2O [cytosol] + Sodium [cytosol] => ADP [cytosol] + H+ [cytosol] + Phosphate [cytosol] + Sodium [extracellular space]
   Genes: WP_012103354.1 and WP_012103355.1

Subsystem: Pyruvate metabolism